Organism: Hoylesella marshii DSM 16973 = JCM 13450. Proteins placed by automatic annotation (unreviewed entries).

Sub-pathway: thiamine diphosphate from thiamine phosphate
Step 1 of 1: thiamine-phosphate kinase (EC 2.7.4.16). Genes: thiL (HMPREF0658_0919, E0NRW8)
  thiamine phosphate + ATP = thiamine diphosphate + ADP [RHEA:15913]

Pathway: thiamine diphosphate biosynthesis (cofactor biosynthesis) in Hoylesella marshii DSM 16973 = JCM 13450.
